Organism: Beta vulgaris

Inferred computationally, by protein orthology, from the curated rice pathway; names of forms and residue numbers follow that pathway's proteins.

Steps, following the curated links (steps without a link are placed after those that make their inputs):

(1) Conversion of HPP to HGTA
Reaction: HPP + O2 -> CO2 + HGTA
Location: cytosol
Catalysed by: Homologues of 4-hydroxylphenyl pyruvate dehydrogenase/glyoxalase family protein, 4-hydroxyphenylpyruvate dioxygenase activity (EC 1.13.11.27)
Where:
  HPP = 3-(4-hydroxyphenyl)pyruvate
  HGTA = homogentisate
  Homologues of 4-hydroxylphenyl pyruvate dehydrogenase/glyoxalase family protein = any of LOC104902719, LOC104902718
Follows, from another pathway: Tyrosine aminotransferase
Followed by: step 2
Leads on, in another pathway, to: Homogentisate 1,2-dioxygenase

(2) Conversion of HGTA to MPBQ
Reaction: HGTA [chloroplast stroma] + phytyl-PP [chloroplast stroma] -> 2-methyl-6-phytyl-1,4-benzoquinone [chloroplast stroma] + CO2 [chloroplast] + PPi [chloroplast]
Catalysed by: LOC104906725 [chloroplast inner membrane], homogentisate phytyltransferase activity (EC 2.5.1.115)
Where:
  phytyl-PP = (E)-3,7,11,15-tetramethylhexadec-2-en-1-yl diphosphate
  2-methyl-6-phytyl-1,4-benzoquinone = (R,R)-2-methyl-6-phytylhydroquinone
Followed by: step 3

(3) Conversion of MPBQ to DMPBQ
Reaction: 2-methyl-6-phytyl-1,4-benzoquinone + AdoMet -> 2,3-dimethyl-6-phytyl-1,4-benzoquinone + AdoHcy
Location: chloroplast stroma
Catalysed by: LOC104894575 [chloroplast inner membrane], methyltransferase activity (EC 2.1.1)
Where:
  AdoMet = S-adenosyl-L-methionine zwitterion
  2,3-dimethyl-6-phytyl-1,4-benzoquinone = (R,R)-2,3-dimethyl-6-phytylhydroquinone
  AdoHcy = S-adenosyl-L-homocysteine zwitterion

(4) Conversion of gamma-tocopherol to alpha-tocopherol
Reaction: AdoMet + gamma-tocopherol -> AdoHcy + alpha-tocopherol
Location: chloroplast stroma
Where:
  alpha-tocopherol = (R,R,R)-alpha-tocopherol

(5) Conversion of delta-tocopherol to beta-tocopherol
Reaction: delta-tocopherol + AdoMet -> beta-tocopherol + AdoHcy
Location: chloroplast stroma
Catalysed by: LOC104888087, tocopherol C-methyltransferase activity (EC 2.1.1.95)

Members (5): LOC104888087, LOC104894575, LOC104902718, LOC104902719, LOC104906725

Pathway: Vitamin E biosynthesis
Plant Reactome R-BVU-1119287; GO: vitamin E biosynthetic process (GO:0010189)

Parent pathway: Cofactor biosyntheses